Organism: Tuber magnatum. Proteins placed by automatic annotation (unreviewed entries).

Sub-pathway: allantoate from (S)-allantoin
Step 1 of 1: allantoinase (EC 3.5.2.5). Genes: C7212DRAFT_356000 (A0A317T1C8)
  (S)-allantoin + H2O = allantoate + H(+) [RHEA:17029]

Pathway: (S)-allantoin degradation (nitrogen metabolism) in Tuber magnatum.
